Organism: Solanum lycopersicum
Source: MapMan bin assignment (MapMan store resource 539)

Genes assigned to this bin (1):
- LOC101256793 (N6-adenosine-methyltransferase MT-A70-like)

MapMan bin: RNA processing > RNA modification > mRNA methylation > adenosine N6-methylation > adenosine N6-methyltransferase complex > component MTA
Identifier: 16.2.5.1.1.1
Parent bin: RNA processing > RNA modification > mRNA methylation > adenosine N6-methylation > adenosine N6-methyltransferase complex
